# FoxO signaling pathway - Anopheles nili
KEGG pathway anil04068
Organism: Anopheles nili (Eukaryotes > Animals > Insects > Diptera)
Projected from a reference pathway through KEGG orthologs, so not all of it need apply to this organism.
Only part of this genome's gene assignments is listed here.
Class: Environmental Information Processing > Signal transduction

The forkhead box O (FOXO) family of transcription factors regulates the expression of genes in cellular physiological events including apoptosis, cell-cycle control, glucose metabolism, oxidative stress resistance, and longevity. A central regulatory mechanism of FOXO proteins is phosphorylation by the serine-threonine kinase Akt/protein kinase B (Akt/PKB), downstream of phosphatidylinositol 3-kinase (PI3K), in response to insulin or several growth factors. Phosphorylation at three conserved residues results in the export of FOXO proteins from the nucleus to the cytoplasm, thereby decreasing expression of FOXO target genes. In contrast, the stress-activated c-Jun N-terminal kinase (JNK) and the energy sensing AMP-activated protein kinase (AMPK), upon oxidative and nutrient stress stimuli phosphorylate and activate FoxOs. Aside from PKB, JNK and AMPK, FOXOs are regulated by multiple players through several post-translational modifications, including phosphorylation, but also acetylation, methylation and ubiquitylation.

[Interactions and regulation (reference wiring, genes placed by orthology)]
* ADP activates Lkb1.
* Lkb1 activates alc/128731396 [PRKAA] by phosphorylation.
* AMP activates Lkb1.
* Med activates Smox.
* homer indirectly activates Pi3K92E.
* Pi3K92E activates Phosphatidylinositol-3,4,5-trisphosphate.
* Egfr activates drk.
* drk activates Sos.
* Sos activates Ras85D.
* Ras85D activates 128723210 [BRAF].
* 128723210 [BRAF] activates Dsor1 by phosphorylation.
* Dsor1 activates rl by phosphorylation.

[Genes]
* Pi3K92E (128728487): phosphatidylinositol-4,5-bisphosphate 3-kinase catalytic subunit alpha/beta/delta [K00922; EC 2.7.1.153]
* G6P (128726069): glucose-6-phosphatase [K01084; EC 3.1.3.9]
* Pepck1 (128730405): phosphoenolpyruvate carboxykinase (GTP) [K01596; EC 4.1.1.32]
* Cdk2 (128724439): cyclin-dependent kinase 2 [K02206; EC 2.7.11.22]
* Sos (128722964): son of sevenless [K03099]
* 128725533: catalase [K03781; EC 1.11.1.6]
* Egfr (128727725): epidermal growth factor receptor [K04361; EC 2.7.10.1]
* drk (128720663): growth factor receptor-bound protein 2 [K04364]
* 128723210: B-Raf proto-oncogene serine/threonine-protein kinase [K04365; EC 2.7.11.1]
* Dsor1 (128730839): mitogen-activated protein kinase kinase 1 [K04368; EC 2.7.12.2]
* rl (128727275): mitogen-activated protein kinase 1/3 [K04371; EC 2.7.11.24]
* 128720723: p38 MAP kinase [K04441; EC 2.7.11.24]
* Akt (128722049): RAC serine/threonine-protein kinase [K04456; EC 2.7.11.1]
* nmo (128727347): nemo like kinase [K04468; EC 2.7.11.24]
* Med (128730880): mothers against decapentaplegic homolog 4 [K04501]
* Sod2 (128720650): superoxide dismutase, Fe-Mn family [K04564; EC 1.15.1.1]
* polo (128732104): polo-like kinase 1 [K06631; EC 2.7.11.21]
* 128731396: 5'-AMP-activated protein kinase, catalytic alpha subunit [K07198; EC 2.7.11.31]
* alc (128725997): 5'-AMP-activated protein kinase, regulatory beta subunit [K07199]
* Lkb1 (128731341): serine/threonine-protein kinase 11 [K07298; EC 2.7.11.1]
* Ras85D (128732111): GTPase KRas [K07827]
* Atg12 (128725776): ubiquitin-like protein ATG12 [K08336]
* 128732045: GABA(A) receptor-associated protein [K08341]
* 128723363: forkhead box protein G [K09385]
* 128730422: G1/S-specific cyclin-D2 [K10151]
* 128731469: F-box protein 25/32 [K10305]
* Art1 (128732176): type I protein arginine methyltransferase [K11434; EC 2.1.1.319]
* Usp7 (128725970): ubiquitin carboxyl-terminal hydrolase 7 [K11838; EC 3.4.19.12]
* homer (128724141): homer [K15010]
* Smox (128726136): mothers against decapentaplegic homolog 3 [K23605]
